A KEGG organism pathway
Organism: Nakamurella multipartita (Prokaryotes > Bacteria > Actinomycetota > Nakamurella)
Projected from a reference pathway through KEGG orthologs, so not all of it need apply to this organism.

[Reaction sequence 1]
1) Acetyl-CoA <=> Acetyl phosphate. Acetyl-CoA + Orthophosphate <=> CoA + Acetyl phosphate (R00230, EC 2.3.1.8). Catalysed by phosphate acetyltransferase: Namu_0579.
2) Acetyl phosphate <=> Acetate. ATP + Acetate <=> ADP + Acetyl phosphate (R00315, EC 2.7.2.1). Catalysed by acetate kinase: Namu_0580.

[Reaction sequence 2 (genes listed for only part of it)]
1) Acetyl-CoA => Pyruvate. 2 Reduced ferredoxin + Acetyl-CoA + CO2 + 2 H+ <=> 2 Oxidized ferredoxin + Pyruvate + CoA (R01196, EC 1.2.7.11). Catalysed by 2-oxoglutarate/2-oxoacid ferredoxin oxidoreductase subunit alpha: Namu_5378; 2-oxoglutarate/2-oxoacid ferredoxin oxidoreductase subunit beta: Namu_5377.
2) Pyruvate => Phosphoenolpyruvate. ATP + Pyruvate + Orthophosphate <=> AMP + Phosphoenolpyruvate + Diphosphate (R00206, EC 2.7.9.1). Catalysed by pyruvate, orthophosphate dikinase: Namu_2357, Namu_4080.
3) Phosphoenolpyruvate => Oxaloacetate. Orthophosphate + Oxaloacetate <=> H2O + Phosphoenolpyruvate + CO2 (R00345, EC 4.1.1.31). Catalysed by phosphoenolpyruvate carboxylase: Namu_4447.
* Alternative to steps 2-3: Pyruvate => Oxaloacetate. ATP + Pyruvate + HCO3- <=> ADP + Orthophosphate + Oxaloacetate (R00344, EC 6.4.1.1). Catalysed by pyruvate carboxylase: Namu_1877.
4) Oxaloacetate => (S)-Malate. (S)-Malate + NAD+ <=> Oxaloacetate + NADH + H+ (R00342, EC 1.1.1.37). Catalysed by malate dehydrogenase: Namu_2256, Namu_2341.
5) (S)-Malate <=> Fumarate. (S)-Malate <=> Fumarate + H2O (R01082, EC 4.2.1.2). Catalysed by fumarate hydratase, class II: Namu_4397.
6) Fumarate <=> Succinate. Quinone + Succinate <=> Hydroquinone + Fumarate (R02164, EC 1.3.5.1). Catalysed by succinate dehydrogenase flavoprotein subunit: Namu_1309, Namu_4026; succinate dehydrogenase iron-sulfur subunit: Namu_1308, Namu_4027; succinate dehydrogenase cytochrome b subunit: Namu_1311; succinate dehydrogenase membrane anchor subunit: Namu_1310.
7) Succinate => Succinyl-CoA. ATP + Succinate + CoA <=> ADP + Orthophosphate + Succinyl-CoA (R00405, EC 6.2.1.5). Catalysed by succinyl-CoA synthetase alpha subunit: Namu_1266; succinyl-CoA synthetase beta subunit: Namu_1265.
8) Succinyl-CoA => 2-Oxoglutarate. 2 Reduced ferredoxin + Succinyl-CoA + CO2 + 2 H+ <=> 2 Oxidized ferredoxin + 2-Oxoglutarate + CoA (R01197, EC 1.2.7.11, 1.2.7.3). Catalysed by 2-oxoglutarate/2-oxoacid ferredoxin oxidoreductase subunit alpha: Namu_5378; 2-oxoglutarate/2-oxoacid ferredoxin oxidoreductase subunit beta: Namu_5377.
9) 2-Oxoglutarate => Isocitrate. Isocitrate + NADP+ <=> 2-Oxoglutarate + CO2 + NADPH + H+ (R00267, EC 1.1.1.42). Catalysed by isocitrate dehydrogenase: Namu_1281.
10) Isocitrate => cis-Aconitate. Isocitrate <=> cis-Aconitate + H2O (R01900, EC 4.2.1.3). Catalysed by aconitate hydratase A / 2-methylisocitrate dehydratase: Namu_2293, Namu_3640.
11) cis-Aconitate => Citrate. Citrate <=> cis-Aconitate + H2O (R01325, EC 4.2.1.3). Catalysed by aconitate hydratase A / 2-methylisocitrate dehydratase: Namu_2293, Namu_3640.
12) Citrate => (3S)-Citryl-CoA. Reaction R01322. No gene is listed for this step.
13) (3S)-Citryl-CoA => Oxaloacetate + Acetyl-CoA. Reaction R00354. No gene is listed for this step.

[Further reactions]
* Acetyl-CoA => Malonyl-CoA. ATP + Acetyl-CoA + HCO3- <=> ADP + Orthophosphate + Malonyl-CoA (R00742, EC 6.4.1.2). Catalysed by acetyl-CoA carboxylase, biotin carboxylase subunit: Namu_4804; acetyl-CoA carboxylase biotin carboxyl carrier protein: Namu_1410.
* (S)-Methylmalonyl-CoA => (R)-Methylmalonyl-CoA. (R)-Methylmalonyl-CoA <=> (S)-Methylmalonyl-CoA (R02765, EC 5.1.99.1). Catalysed by methylmalonyl-CoA/ethylmalonyl-CoA epimerase: Namu_3104.
* (R)-Methylmalonyl-CoA <=> Succinyl-CoA (R00833, EC 5.4.99.2). Catalysed by methylmalonyl-CoA mutase: Namu_5166, Namu_5167; methylmalonyl-CoA mutase, C-terminal domain: Namu_1263.
* Acetoacetyl-CoA => Acetyl-CoA. 2 Acetyl-CoA <=> CoA + Acetoacetyl-CoA (R00238, EC 2.3.1.9). Catalysed by acetyl-CoA C-acetyltransferase: Namu_2198, Namu_4654.
* 10-Formyltetrahydrofolate => 5,10-Methenyltetrahydrofolate. 5,10-Methenyltetrahydrofolate + H2O <=> 10-Formyltetrahydrofolate + H+ (R01655, EC 3.5.4.9). Catalysed by methylenetetrahydrofolate dehydrogenase (NADP+) / methenyltetrahydrofolate cyclohydrolase: Namu_1278.
* 5,10-Methenyltetrahydrofolate => 5,10-Methylenetetrahydrofolate. 5,10-Methylenetetrahydrofolate + NADP+ <=> 5,10-Methenyltetrahydrofolate + NADPH (R01220, EC 1.5.1.5). Catalysed by methylenetetrahydrofolate dehydrogenase (NADP+) / methenyltetrahydrofolate cyclohydrolase: Namu_1278.
* 5,10-Methylenetetrahydrofolate => 5-Methyltetrahydrofolate. 5-Methyltetrahydrofolate + NAD+ <=> 5,10-Methylenetetrahydrofolate + NADH + H+ (R07168, EC 1.5.1.54). Catalysed by methylenetetrahydrofolate reductase (NADH): Namu_3198.
* Acetate => Acetyl-CoA. ATP + Acetate + CoA <=> AMP + Diphosphate + Acetyl-CoA (R00235, EC 6.2.1.1). Catalysed by acetyl-CoA synthetase: Namu_0701, Namu_0726.

The pathway described above: Carbon fixation pathways in prokaryotes - Nakamurella multipartita
KEGG pathway nml00720
Class: Metabolism > Energy metabolism

[Modules complete in this genome]
* Phosphate acetyltransferase-acetate kinase pathway, acetyl-CoA => acetate (M00579)
